# Xylene degradation - Allorhizobium ampelinum
KEGG pathway avi00622
Organism: Allorhizobium ampelinum (Prokaryotes > Bacteria > Alphaproteobacteria > Allorhizobium)
Projected from a reference pathway through KEGG orthologs, so not all of it need apply to this organism.
Class: Metabolism > Xenobiotics biodegradation and metabolism

[Reactions]
4-Methylcatechol => 2-Hydroxy-5-methyl-cis,cis-muconic semialdehyde. 4-Methylcatechol + Oxygen <=> 2-Hydroxy-5-methyl-cis,cis-muconic semialdehyde (R05295, EC 1.13.11.2). Catalysed by catechol 2,3-dioxygenase: Avi_5318, Avi_5079; catechol 2,3-dioxygenase: Avi_1264.
2,3-Dihydroxytoluene => 2-Hydroxy-6-keto-2,4-heptadienoate. 2,3-Dihydroxytoluene + Oxygen <=> 2-Hydroxy-6-keto-2,4-heptadienoate (R04089, EC 1.13.11.2). Catalysed by catechol 2,3-dioxygenase: Avi_5318, Avi_5079; catechol 2,3-dioxygenase: Avi_1264.
